Pathway: Ribosome - Thermodesulfomicrobium sp. WS
KEGG pathway thew03010
Organism: Thermodesulfomicrobium sp. WS (Prokaryotes > Bacteria > Thermodesulfobacteriota > Thermodesulfomicrobium)
Genes are placed on KEGG's reference pathway by orthology. The organism may not use every step.
Class: Genetic Information Processing > Translation

[Genes]
rpsA_1 (TDMWS_04630): 30S ribosomal protein S1 [K02945]
rpsA_2 (TDMWS_15880): 30S ribosomal protein S1 [K02945]
rpsB (TDMWS_04020): 30S ribosomal protein S2 [K02967]
rpsC (TDMWS_01690): 30S ribosomal protein S3 [K02982]
rpsD (TDMWS_01520): 30S ribosomal protein S4 [K02986]
rpsE (TDMWS_01590): 30S ribosomal protein S5 [K02988]
rpsF (TDMWS_12920): 30S ribosomal protein S6 [K02990]
rpsG (TDMWS_01790): 30S ribosomal protein S7 [K02992]
rpsH (TDMWS_01620): 30S ribosomal protein S8 [K02994]
rpsI (TDMWS_08240): 30S ribosomal protein S9 [K02996]
rpsJ (TDMWS_01760): 30S ribosomal protein S10 [K02946]
rpsK (TDMWS_01530): 30S ribosomal protein S11 [K02948]
rpsL (TDMWS_01800): 30S ribosomal protein S12 [K02950]
rpsM (TDMWS_01540): 30S ribosomal protein S13 [K02952]
rpsO (TDMWS_19450): 30S ribosomal protein S15 [K02956]
rpsP (TDMWS_01230): 30S ribosomal protein S16 [K02959]
rpsQ (TDMWS_01660): 30S ribosomal protein S17 [K02961]
rpsR (TDMWS_12910): 30S ribosomal protein S18 [K02963]
rpsS (TDMWS_01710): 30S ribosomal protein S19 [K02965]
rpsT (TDMWS_14600): 30S ribosomal protein S20 [K02968]
TDMWS_12570: hypothetical protein [K02970]
rplA (TDMWS_01850): 50S ribosomal protein L1 [K02863]
rplB (TDMWS_01720): 50S ribosomal protein L2 [K02886]
rplC (TDMWS_01750): 50S ribosomal protein L3 [K02906]
rplD (TDMWS_01740): 50S ribosomal protein L4 [K02926]
rplE (TDMWS_01630): 50S ribosomal protein L5 [K02931]
rplF (TDMWS_01610): 50S ribosomal protein L6 [K02933]
rplL (TDMWS_01830): 50S ribosomal protein L7/L12 [K02935]
rplI (TDMWS_12900): 50S ribosomal protein L9 [K02939]
rplJ (TDMWS_01840): 50S ribosomal protein L10 [K02864]
rplK (TDMWS_01860): 50S ribosomal protein L11 [K02867]
rplM (TDMWS_08250): 50S ribosomal protein L13 [K02871]
rplN (TDMWS_01650): 50S ribosomal protein L14 [K02874]
rplO (TDMWS_01570): 50S ribosomal protein L15 [K02876]
rplP (TDMWS_01680): 50S ribosomal protein L16 [K02878]
TDMWS_01500: hypothetical protein [K02879]
rplR (TDMWS_01600): 50S ribosomal protein L18 [K02881]
rplS (TDMWS_01190): 50S ribosomal protein L19 [K02884]
rplT (TDMWS_06500): 50S ribosomal protein L20 [K02887]
TDMWS_19220: 50S ribosomal protein L21 [K02888]
rplV (TDMWS_01700): 50S ribosomal protein L22 [K02890]
rplW (TDMWS_01730): 50S ribosomal protein L23 [K02892]
rplX (TDMWS_01640): 50S ribosomal protein L24 [K02895]
rplY (TDMWS_20880): 50S ribosomal protein L25 [K02897]
rpmA (TDMWS_19210): 50S ribosomal protein L27 [K02899]
rpmB (TDMWS_08510): 50S ribosomal protein L28 [K02902]
rpmC (TDMWS_01670): 50S ribosomal protein L29 [K02904]
rpmD (TDMWS_01580): 50S ribosomal protein L30 [K02907]
rpmE (TDMWS_01940): 50S ribosomal protein L31 [K02909]
rpmF (TDMWS_08490): 50S ribosomal protein L32 [K02911]
rpmG (TDMWS_01890): 50S ribosomal protein L33 [K02913]
rpmI (TDMWS_06490): 50S ribosomal protein L35 [K02916]
TDMWS_r00030: 16S ribosomal RNA [K01977]
TDMWS_r00080: 23S ribosomal RNA [K01980]
